Glutathione metabolism in Hydrocarboniphaga effusa AP103

Class: Sulfur metabolism. Proteins placed by automatic annotation (unreviewed entries).

Member: glutathione gamma-glutamate hydrolase (EC 3.4.19.13); gamma-glutamyltransferase (EC 2.3.2.2). Genes: WQQ_24000 (I8T502)
  glutathione + H2O = L-cysteinylglycine + L-glutamate [RHEA:28807]
  an N-terminal (5-L-glutamyl)-[peptide] + an alpha-amino acid = 5-L-glutamyl amino acid + an N-terminal L-alpha-aminoacyl-[peptide] [RHEA:23904]
  an S-substituted glutathione + H2O = an S-substituted L-cysteinylglycine + L-glutamate [RHEA:59468]
